GDP-alpha-D-mannose biosynthesis in Lasallia pustulata

Class: Nucleotide-sugar biosynthesis. Proteins placed by automatic annotation (unreviewed entries).

Sub-pathway: alpha-D-mannose 1-phosphate from D-fructose 6-phosphate
Step 1 of 2: mannose-6-phosphate isomerase (EC 5.3.1.8). Genes: A0A1W5CR87, A0A1W5D9S3
  D-mannose 6-phosphate = D-fructose 6-phosphate [RHEA:12356]
Step 2 of 2: phosphomannomutase (EC 5.4.2.8). Genes: A0A1W5D752
  alpha-D-mannose 1-phosphate = D-mannose 6-phosphate [RHEA:11140]

Sub-pathway: GDP-alpha-D-mannose from alpha-D-mannose 1-phosphate (GTP route)
Step 1 of 1: mannose-1-phosphate guanylyltransferase (EC 2.7.7.13). Genes: A0A1W5CYJ8
  alpha-D-mannose 1-phosphate + GTP + H(+) = GDP-alpha-D-mannose + diphosphate [RHEA:15229]
